Chorismate biosynthesis in Porphyromonas circumdentaria

Class: Metabolic intermediate biosynthesis. Proteins placed by automatic annotation (unreviewed entries).

Sub-pathway: chorismate from D-erythrose 4-phosphate and phosphoenolpyruvate
Step 3 of 7: 3-dehydroquinate dehydratase (EC 4.2.1.10). Genes: aroQ (SAMN02745171_01157, A0A1T4NMP2)
  3-dehydroquinate = 3-dehydroshikimate + H2O [RHEA:21096]
Step 5 of 7: shikimate kinase (EC 2.7.1.71). Genes: aroK (SAMN02745171_00255, A0A1T4L108)
  shikimate + ATP = 3-phosphoshikimate + ADP + H(+) [RHEA:13121]
Step 6 of 7: 3-phosphoshikimate 1-carboxyvinyltransferase (EC 2.5.1.19). Genes: SAMN02745171_00234 (A0A1T4KZE5)
  3-phosphoshikimate + phosphoenolpyruvate = 5-O-(1-carboxyvinyl)-3-phosphoshikimate + phosphate [RHEA:21256]
Step 7 of 7: chorismate synthase (EC 4.2.3.5). Genes: aroC (SAMN02745171_01187, A0A1T4NQ41)
  5-O-(1-carboxyvinyl)-3-phosphoshikimate = chorismate + phosphate [RHEA:21020]
